Tricarboxylic acid cycle in Botrimarina colliarenosi

Class: Carbohydrate metabolism. Proteins placed by automatic annotation (unreviewed entries).

Sub-pathway: (S)-malate from fumarate
Step 1 of 1: fumarate hydratase (EC 4.2.1.2). Genes: fumC (Pla108_03380, A0A5C6AK52)
  (S)-malate = fumarate + H2O [RHEA:12460]

Sub-pathway: isocitrate from oxaloacetate
Step 1 of 2: citrate synthase (unknown stereospecificity) (EC 2.3.3.16); citrate (Si)-synthase (EC 2.3.3.1). Genes: gltA2 (Pla108_00230, A0A5C6AI55)
  oxaloacetate + acetyl-CoA + H2O = citrate + CoA + H(+) [RHEA:16845]
Step 2 of 2: aconitate hydratase (EC 4.2.1.3). Genes: acn (Pla108_19520, A0A5C6AEF3)
  citrate = D-threo-isocitrate [RHEA:10336]

Sub-pathway: succinate from succinyl-CoA (ligase route)
Step 1 of 1: succinate--CoA ligase (ADP-forming) (EC 6.2.1.5); succinate--CoA ligase (GDP-forming) (EC 6.2.1.4). Genes: sucD (Pla108_22610, A0A5C6ADQ7), sucC (Pla108_22600, A0A5C6AIN9)
  succinate + ATP + CoA = succinyl-CoA + ADP + phosphate [RHEA:17661]
  GTP + succinate + CoA = succinyl-CoA + GDP + phosphate [RHEA:22120]
